A KEGG organism pathway
Organism: Alcaligenes sp. NLF5-7 (Prokaryotes > Bacteria > Betaproteobacteria > Alcaligenes)
Genes are placed on KEGG's reference pathway by orthology. The organism may not use every step.
Only part of this genome's gene assignments is listed here.

## Reactions
- Enzyme N6-(dihydrolipoyl)lysine => Enzyme N6-(lipoyl)lysine. Enzyme N6-(dihydrolipoyl)lysine + NAD+ <=> Enzyme N6-(lipoyl)lysine + NADH + H+ (R07618, EC 1.8.1.4). Catalysed by dihydrolipoyl dehydrogenase: MID00_02505, MID00_17115, lpdA (MID00_17165).
- 2-Methylbut-2-enoyl-CoA => (2S,3S)-3-Hydroxy-2-methylbutanoyl-CoA. (2S,3S)-3-Hydroxy-2-methylbutanoyl-CoA <=> 2-Methylbut-2-enoyl-CoA + H2O (R04204, EC 4.2.1.17). Catalysed by 3-hydroxyacyl-CoA dehydrogenase / enoyl-CoA hydratase / 3-hydroxybutyryl-CoA epimerase: MID00_08385.
- (2S,3S)-3-Hydroxy-2-methylbutanoyl-CoA <=> 2-Methylacetoacetyl-CoA. (2S,3S)-3-Hydroxy-2-methylbutanoyl-CoA + NAD+ <=> 2-Methylacetoacetyl-CoA + NADH + H+ (R04203, EC 1.1.1.35). Catalysed by 3-hydroxyacyl-CoA dehydrogenase / enoyl-CoA hydratase / 3-hydroxybutyryl-CoA epimerase: MID00_08385.
- 2-Methylprop-2-enoyl-CoA => (S)-3-Hydroxyisobutyryl-CoA. 2-Methylprop-2-enoyl-CoA + H2O <=> (S)-3-Hydroxyisobutyryl-CoA (R04224, EC 4.2.1.17). Catalysed by 3-hydroxyacyl-CoA dehydrogenase / enoyl-CoA hydratase / 3-hydroxybutyryl-CoA epimerase: MID00_08385.
- (S)-3-Hydroxyisobutyrate <=> (S)-Methylmalonate semialdehyde. (S)-3-Hydroxyisobutyrate + NAD+ <=> (S)-Methylmalonate semialdehyde + NADH + H+ (R05066, EC 1.1.1.31). Catalysed by 3-hydroxyisobutyrate dehydrogenase: mmsB (MID00_17345).
- (S)-Methylmalonate semialdehyde => Methylmalonate. (S)-Methylmalonate semialdehyde + NAD+ + H2O <=> Methylmalonate + NADH + H+ (R03869, EC 1.2.1.3). Catalysed by aldehyde dehydrogenase (NAD+): MID00_03730.
- 3-Methylcrotonyl-CoA <=> 3-Hydroxyisovaleryl-CoA. 3-Hydroxyisovaleryl-CoA <=> 3-Methylcrotonyl-CoA + H2O (R04137, EC 4.2.1.17). Catalysed by 3-hydroxyacyl-CoA dehydrogenase / enoyl-CoA hydratase / 3-hydroxybutyryl-CoA epimerase: MID00_08385.
- 2-Methyl-3-oxopropanoate => Propanoyl-CoA. 2-Methyl-3-oxopropanoate + CoA + NAD+ <=> Propanoyl-CoA + CO2 + NADH + H+ (R00922, EC 1.2.1.27). Catalysed by malonate-semialdehyde dehydrogenase (acetylating) / methylmalonate-semialdehyde dehydrogenase: MID00_14400, MID00_16095.

Name of this pathway: Valine, leucine and isoleucine degradation - Alcaligenes sp. NLF5-7
KEGG pathway alcn00280
Class: Metabolism > Amino acid metabolism
